Pathway: Coronavirus disease - COVID-19 - Antechinus flavipes (yellow-footed antechinus)
KEGG pathway afz05171
Organism: Antechinus flavipes (yellow-footed antechinus) (Eukaryotes > Animals > Mammals > other Metatheria)
The steps and any description are KEGG's general ones. This genome's genes are matched to them by orthology.
Class: Human Diseases > Infectious disease: viral

Coronavirus disease of 2019 (COVID-19) is a highly contagious respiratory infection that is caused by the severe acute respiratory syndrome coronavirus 2 (SARS-CoV-2). SARS-CoV-2 infects alveolar epithelial cells [mainly alveolar epithelial type 2 (AEC2) cells] through the angiotensin-converting enzyme 2 (ACE2) receptor. Upon the occupancy of ACE2 by SARS-CoV-2, the increased serum level of free Angiotensin II (Ang II) due to a reduction of ACE2-mediated degradation promotes activation of the NF-kappa B pathway via Ang II type 1 receptor (AT1R), followed by  interleukin-6 (IL-6) production. SARS-CoV-2 also activates the innate immune system; macrophage stimulation triggers the overproduction of pro-inflammatory cytokines, including IL-6, and the "cytokine storm", which results in systemic inflammatory response syndrome and multiple organ failure. The combined effects of complement activation, dysregulated neutrophilia, endothelial injury, and hypercoagulability appear to be intertwined to drive the severe features of COVID-19.

[Interactions and regulation (reference wiring, genes placed by orthology)]
Angiotensin II activates AGTR1.
ACE2 has lost its interaction with Angiotensin (1-7).
Angiotensin (1-7) has lost its interaction with 127562387 [MAS1].
CYBB activates Superoxide/Hydrogen peroxide.
Superoxide/Hydrogen peroxide activates NFKB1/RELA.
NFKB1/RELA induces expression of TNF, IL1B, IL12A/IL12B, 127558057 [MMP3], 127554925 [MMP1] and CXCL8.
TNF activates TNFRSF1A.
TNFRSF1A indirectly activates NFKBIA/NFKBIB.
HBEGF activates EGFR.
ADAM17 activates TNF, HBEGF and IL6R.
RNA has lost its interaction with the complex of RPS2 group (RPS2, RPS3, RPS3A, RPS4X, RPS5, RPS6, RPS7, RPS8, RPS9, RPS10, RPS11, RPS12, RPS13, RPS14, RPS15, RPS15A, RPS16, RPS17, RPS19, RPS20, RPS21, RPS24, RPS25, RPS26, RPS27L, RPS27, RPS27A, RPS28, RPS29, FAU, RPSA, 127561560 [RP-S2e], 127554492 [RP-S4e], 127554833 [RP-S4e], 127557807 [RP-S6e], 127553577 [RP-S8e], 127557278 [RP-S12e], 127553882 [RP-S15Ae], 127541751 [RP-S18e], 127561132 [RP-S18e], 127559259 [RP-S23e], 127559270 [RP-S23e], 127553580 [RP-S24e], 127540381 [RP-S27e], 127547139 [RP-S27e], 127557237 [RP-S27e], 127553372 [RP-S29e]) + RPL3 group (RPL3, RPL3L, RPL4, RPL5, RPL6, RPL7, RPL7A, RPL8, RPL9, RPL10, RPL10A, RPL11, RPL12, RPL13, RPL13A, RPL14, RPL15, RPL17, RPL18, RPL18A, RPL19, RPL21, RPL22L1, RPL22, RPL23, RPL23A, RSL24D1, RPL24, RPL26L1, RPL26, RPL27, RPL27A, RPL28, RPL29, RPL30, RPL31, RPL32, RPL34, RPL35, RPL35A, RPL36, RPL37, RPL37A, RPL38, RPL39, UBA52, RPL36A, RPLP0, RPLP2, 127543216 [RP-L6e], 127560567 [RP-L9e], 127542632 [RP-L10e], 127557160 [RP-L11e], 127547057 [RP-L12e], 127553385 [RP-L17e], 127560648 [RP-L17e], 127554343 [RP-L23Ae], 127545141 [RP-L30e], 127541357 [RP-L34e], 127547166 [RP-L34e], 127550437 [RP-L34e], 127562768 [RP-L35e], 127544061 [RP-L36e], 127546750 [RP-L37Ae], 127547211 [RP-L37Ae], 127551203 [RP-L37Ae], 127553295 [RP-L37Ae], 127559809 [RP-L39e], 127564408 [RP-L40e], 127554270 [RP-L44e], 127554272 [RP-L44e], 127557951 [RP-L44e], 127551216 [RP-LP1], 127551217 [RP-LP1]).
IL6R activates IL6ST.
IL6ST activates JAK1.
JAK1 activates STAT3.
STAT3 activates NFKB1/RELA.
The complex of IL6R + IL6ST activates JAK1.
SYK activates PIK3CA group (PIK3CA, PIK3CB, PIK3CD, PIK3R2, PIK3R1, PIK3R3) and PLCG1/PLCG2.
PLCG1/PLCG2 activates Diacylglycerol.
Diacylglycerol activates PRKCA/PRKCB/PRKCG.
TLR2/TLR4 activates MYD88.
MYD88 activates IRAK1/IRAK4.
IRAK1/IRAK4 activates TRAF6.
TRAF6 activates the complex of MAP3K7 + TAB2.
TLR7/TLR8 activates IRAK1/IRAK4.
TLR3 activates TRAF3.
TRAF3 activates the complex of IKBKE + TBK1.
The complex of IKBKE + TBK1 activates IRF3 by phosphorylation.
IRF3 induces expression of 127544839 [IFNA] group (127544839 [IFNA], 127544846 [IFNA], 127552476 [IFNA], 127552756 [IFNA], 127552856 [IFNA]) and 127552925 [IFNB].
MAP3K7 indirectly activates MAPK10/MAPK9/MAPK8.
MAP3K7 activates IKBKB/IKBKG by phosphorylation.
MAPK10/MAPK9/MAPK8 activates JUN/FOS by phosphorylation.
IKBKB/IKBKG phosphorylates NFKBIB/NFKBIA.
NFKB1/RELA induces expression of 127556924 [NLRP3].
ISG15 binds IFIH1.
IFIH1 activates MAVS.
MAVS activates TRAF3.
127554938 [CASP1] activates IL1B.
ISG15 binds IRF3.
CGAS activates Cyclic GMP-AMP.
Cyclic GMP-AMP activates STING1.
STING1 binds TBK1.
TBK1 activates IRF3.
IFNAR1/IFNAR2 binds JAK1/TYK2.
JAK1/TYK2 activates STAT1 and STAT2 by phosphorylation.
STAT2 binds IRF9.
IRF9 induces expression of ADAR, OAS1/OAS3/OAS2 and EIF2AK2.
STAT1 binds IRF9.
C1R/C1S activates C2 and 127561083 [C4].
CFB activates C3.
C3 activates C3AR1.
C5 activates C5 group (C5, C6, C7, C8A, C8G, C9) and C5AR1.
C5AR1 indirectly activates SELP and VWF.
C6 group (C6, C7, C8A, C8G, C9) activates C5 group.
MBL2/127551850 [MBL]/127551852 [MBL] activates MASP1.
MASP1 activates MASP1 and F2.
MASP1 activates CFD.
CFD activates C3.
F2 activates F13A1/F13B.

[Genes]
RPS15A (127537789): small subunit ribosomal protein S15Ae [K02957]
IRAK4 (127538287): interleukin-1 receptor-associated kinase 4 isoform X1 [K04733; EC 2.7.11.1]
RPL3 (127538300): large subunit ribosomal protein L3e [K02925]
SYK (127538436): tyrosine-protein kinase SYK isoform X1 [K05855; EC 2.7.10.2]
MAPK11 (127538834): mitogen-activated protein kinase 11 [K04441; EC 2.7.11.24]
MAPK12 (127538838): mitogen-activated protein kinase 12 [K04441; EC 2.7.11.24]
TNFRSF1A (127538963): tumor necrosis factor receptor superfamily member 1A [K03158]
VWF (127539006): von Willebrand factor [K03900]
TBK1 (127539419): serine/threonine-protein kinase TBK1 [K05410; EC 2.7.11.10]
RPLP2 (127539612): large subunit ribosomal protein LP2 [K02943]
RPS13 (127540174): small subunit ribosomal protein S13e [K02953]
RPL9 (127540306): large subunit ribosomal protein L9e [K02940]
FGB (127540314): fibrinogen beta chain [K03904]
127540381: small subunit ribosomal protein S27e [K02978]
TLR3 (127540391): toll-like receptor 3 [K05401]
FGG (127540392): fibrinogen gamma chain [K03905]
F2 (127540431): coagulation factor II (thrombin) [K01313; EC 3.4.21.5]
TLR2 (127540467): toll-like receptor 2 [K10159]
127540480: C-X-C motif chemokine 10 [K12671]
RPL27A (127540507): large subunit ribosomal protein L27Ae [K02900]
CXCL8 (127540720): interleukin 8 [K10030]
RELA (127540746): transcription factor p65 isoform X1 [K04735]
RPS3A (127540844): small subunit ribosomal protein S3Ae [K02984]
FAU (127540944): small subunit ribosomal protein S30e [K02983]
NFKB1 (127541094): nuclear factor NF-kappa-B p105 subunit isoform X1 [K02580]
127541142: interleukin 2 [K05429]
RPL34 (127541356): large subunit ribosomal protein L34e [K02915]
127541357: large subunit ribosomal protein L34e [K02915]
FGA (127541400): fibrinogen alpha chain [K03903]
127541751: small subunit ribosomal protein S18e [K02964]
PRKCB (127541963): protein kinase C beta type isoform X1 [K19662; EC 2.7.11.13]
127542092: C-X-C motif chemokine 10 [K12671]
TRAF6 (127542124): LOW QUALITY PROTEIN: TNF receptor-associated factor 6 [K03175; EC 2.3.2.27]
MAPK10 (127542137): mitogen-activated protein kinase 10 isoform X1 [K04440; EC 2.7.11.24]
IKBKG (127542289): NF-kappa-B essential modulator isoform X1 [K07210]
IRAK1 (127542305): interleukin-1 receptor-associated kinase 1 [K04730; EC 2.7.11.1]
RPL10 (127542439): large subunit ribosomal protein L10e [K02866]
RPS4X (127542496): small subunit ribosomal protein S4e [K02987]
127542632: large subunit ribosomal protein L10e [K02866]
RPL39 (127543043): large subunit ribosomal protein L39e [K02924]
RPL36A (127543162): large subunit ribosomal protein L44e [K02929]
127543216: large subunit ribosomal protein L6e [K02934]
RPL3L (127543406): large subunit ribosomal protein L3e [K02925]
RPS2 (127543408): small subunit ribosomal protein S2e [K02981]
RPL17 (127543508): large subunit ribosomal protein L17e [K02880]
RPL7 (127543767): large subunit ribosomal protein L7e [K02937]
RPS20 (127543854): small subunit ribosomal protein S20e [K02969]
127544061: large subunit ribosomal protein L36e [K02920]
F13A1 (127544205): coagulation factor XIII A1 polypeptide [K03917; EC 2.3.2.13]
RPL30 (127544315): large subunit ribosomal protein L30e [K02908]
C9 (127544403): complement component 9 [K04000]
C6 (127544428): complement component 6 [K03995]
RPL8 (127544686): large subunit ribosomal protein L8e [K02938]
TYK2 (127544720): non-receptor tyrosine-protein kinase TYK2 [K11219; EC 2.7.10.2]
127544839: interferon alpha [K05414]
127544846: interferon alpha [K05414]
C3 (127544864): complement C3 [K03990]
RPL36 (127544900): large subunit ribosomal protein L36e [K02920]
CFD (127545085): complement factor D [K01334; EC 3.4.21.46]
RPS15 (127545119): small subunit ribosomal protein S15e [K02958]
127545141: large subunit ribosomal protein L30e [K02908]
UBA52 (127545209): ubiquitin-large subunit ribosomal protein L40e [K02927]
PIK3R2 (127545225): phosphatidylinositol 3-kinase regulatory subunit beta [K02649]
RPL18A (127545235): large subunit ribosomal protein L18Ae [K02882]
RPS28 (127545298): small subunit ribosomal protein S28e [K02979]
RPL6 (127545489): large subunit ribosomal protein L6e [K02934]
RPLP0 (127545547): large subunit ribosomal protein LP0 [K02941]
MAPK1 (127545795): mitogen-activated protein kinase 1 isoform X1 [K04371; EC 2.7.11.24]
IL12B (127546715): interleukin 12B [K05425]
127546750: large subunit ribosomal protein L37Ae [K02921]
127547057: large subunit ribosomal protein L12e [K02870]
127547139: small subunit ribosomal protein S27e [K02978]
127547166: large subunit ribosomal protein L34e [K02915]
127547211: large subunit ribosomal protein L37Ae [K02921]
MAVS (127547414): mitochondrial antiviral-signaling protein [K12648]
IL1B (127547601): interleukin 1 beta [K04519]
RPL13 (127547775): large subunit ribosomal protein L13e [K02873]
RPS27A (127548095): ubiquitin-small subunit ribosomal protein S27Ae [K02977]
IKBKB (127548272): inhibitor of nuclear factor kappa-B kinase subunit beta [K07209; EC 2.7.11.10]
OAS1 (127548517): 2'-5'-oligoadenylate synthetase [K14216; EC 2.7.7.84]
OAS3 (127548527): 2'-5'-oligoadenylate synthetase [K14216; EC 2.7.7.84]
OAS2 (127548539): 2'-5'-oligoadenylate synthetase [K14216; EC 2.7.7.84]
RPS7 (127548593): small subunit ribosomal protein S7e [K02993]
ADAM17 (127548615): disintegrin and metalloproteinase domain-containing protein 17 [K06059; EC 3.4.24.86]
EIF2AK2 (127548654): interferon-induced, double-stranded RNA-activated protein kinase [K16195; EC 2.7.11.1]
PLCG2 (127548673): 1-phosphatidylinositol 4,5-bisphosphate phosphodiesterase gamma-2 [K05859; EC 3.1.4.11]
RPS21 (127548995): small subunit ribosomal protein S21e [K02971]
C8G (127549122): complement component 8 subunit gamma [K03999]
FOS (127549484): protein c-Fos [K04379]
RPS29 (127549684): small subunit ribosomal protein S29e [K02980]
NFKBIA (127549751): NF-kappa-B inhibitor alpha [K04734]
TRAF3 (127549887): TNF receptor-associated factor 3 [K03174]
STING1 (127549981): stimulator of interferon genes protein [K12654]
HBEGF (127549994): heparin-binding EGF-like growth factor [K08523]
RPS14 (127550096): small subunit ribosomal protein S14e [K02955]
RPL26L1 (127550207): large subunit ribosomal protein L26e [K02898]
MAPK9 (127550306): mitogen-activated protein kinase 9 isoform X1 [K04440; EC 2.7.11.24]
MYD88 (127550351): myeloid differentiation primary response protein MyD88 [K04729]
PLCG1 (127550395): 1-phosphatidylinositol 4,5-bisphosphate phosphodiesterase gamma-1 isoform X1 [K01116; EC 3.1.4.11]
127550437: large subunit ribosomal protein L34e [K02915]
TLR4 (127550519): toll-like receptor 4 [K10160]
C5 (127550531): complement component 5 [K03994]
RPL35 (127550569): large subunit ribosomal protein L35e [K02918]
RPL12 (127550814): large subunit ribosomal protein L12e [K02870]
RPL7A (127550947): large subunit ribosomal protein L7Ae [K02936]
IRF9 (127551086): interferon regulatory factor 9 isoform X1 [K04693]
RSL24D1 (127551172): large subunit ribosomal protein L24e [K02896]
127551203: large subunit ribosomal protein L37Ae [K02921]
127551216: large subunit ribosomal protein LP1 [K02942]
127551217: large subunit ribosomal protein LP1 [K02942]
RPL4 (127551240): large subunit ribosomal protein L4e [K02930]
RPS27L (127551293): small subunit ribosomal protein S27e [K02978]
MAPK8 (127551815): mitogen-activated protein kinase 8 isoform X1 [K04440; EC 2.7.11.24]
RPS17 (127551827): small subunit ribosomal protein S17e [K02962]
MBL2 (127551848): mannose-binding protein C [K03991]
127551850: pulmonary surfactant-associated protein D-like [K03991]
127551852: pulmonary surfactant-associated protein D-like [K03991]
RPS24 (127551878): small subunit ribosomal protein S24e [K02974]
RPL32 (127552193): large subunit ribosomal protein L32e [K02912]
127552476: interferon alpha [K05414]
127552756: interferon alpha [K05414]
127552856: interferon alpha [K05414]
RPL22L1 (127552872): large subunit ribosomal protein L22e [K02891]
PIK3CA (127552891): phosphatidylinositol 4,5-bisphosphate 3-kinase catalytic subunit alpha isoform isoform X1 [K00922; EC 2.7.1.153]
127552925: interferon beta [K05415]
AGTR1 (127552968): type-1 angiotensin II receptor [K04166]
RPL37A (127553128): large subunit ribosomal protein L37Ae [K02921]
127553295: large subunit ribosomal protein L37Ae [K02921]
EGFR (127553324): epidermal growth factor receptor [K04361; EC 2.7.10.1]
127553372: small subunit ribosomal protein S29e [K02980]
127553385: large subunit ribosomal protein L17e [K02880]
127553577: small subunit ribosomal protein S8e [K02995]
127553580: small subunit ribosomal protein S24e [K02974]
ACE2 (127553615): angiotensin-converting enzyme 2 [K09708; EC 3.4.17.23]
TLR7 (127553639): toll-like receptor 7 [K05404]
TLR8 (127553640): toll-like receptor 8 [K10170]
RPL31 (127553759): large subunit ribosomal protein L31e [K02910]
TMPRSS2 (127553774): transmembrane protease serine 2 [K09633; EC 3.4.21.122]
IFNAR1 (127553873): interferon receptor 1 [K05130]
IFNAR2 (127553875): interferon receptor 2 [K05131]
127553882: small subunit ribosomal protein S15Ae [K02957]
CYBB (127553929): cytochrome b-245 heavy chain isoform X1 [K21421; EC 1.-.-.-]
RPL24 (127554016): large subunit ribosomal protein L24e [K02896]
RPL29 (127554136): large subunit ribosomal protein L29e [K02905]
RPL35A (127554178): large subunit ribosomal protein L35Ae [K02917]
PIK3CB (127554245): phosphatidylinositol 4,5-bisphosphate 3-kinase catalytic subunit beta isoform [K00922; EC 2.7.1.153]
127554270: large subunit ribosomal protein L44e [K02929]
127554272: large subunit ribosomal protein L44e [K02929]
127554343: large subunit ribosomal protein L23Ae [K02893]
STAT1 (127554459): signal transducer and activator of transcription 1-alpha/beta isoform X1 [K11220]
127554492: small subunit ribosomal protein S4e [K02987]
IFIH1 (127554612): interferon-induced helicase C domain-containing protein 1 [K12647; EC 5.6.2.6]
RPL21 (127554729): large subunit ribosomal protein L21e [K02889]
127554833: small subunit ribosomal protein S4e [K02987]
127554925: matrix metalloproteinase-1 (interstitial collagenase) [K01388; EC 3.4.24.7]
127554938: LOW QUALITY PROTEIN: caspase-1-like [K01370; EC 3.4.22.36]
RPS3 (127555070): small subunit ribosomal protein S3e [K02985]
RPL11 (127555717): large subunit ribosomal protein L11e [K02868]
PIK3CD (127555896): phosphatidylinositol 4,5-bisphosphate 3-kinase catalytic subunit delta isoform [K00922; EC 2.7.1.153]
RPL22 (127555943): large subunit ribosomal protein L22e [K02891]
MAPK3 (127556083): mitogen-activated protein kinase 3 [K04371; EC 2.7.11.24]
RPS16 (127556126): small subunit ribosomal protein S16e [K02960]
NFKBIB (127556146): NF-kappa-B inhibitor beta [K02581]
C5AR1 (127556252): C5a anaphylatoxin chemotactic receptor 1 isoform X1 [K04010]
RPS19 (127556402): small subunit ribosomal protein S19e [K02966]
RPS9 (127556510): small subunit ribosomal protein S9e [K02997]
PRKCG (127556522): protein kinase C gamma type [K19663; EC 2.7.11.13]
RPL18 (127556539): large subunit ribosomal protein L18e [K02883]
IRF3 (127556561): interferon regulatory factor 3 [K05411]
RPL13A (127556580): large subunit ribosomal protein L13Ae [K02872]
RPS11 (127556584): small subunit ribosomal protein S11e [K02949]
RPL28 (127556716): large subunit ribosomal protein L28e [K02903]
RPL37 (127556848): large subunit ribosomal protein L37e [K02922]
C7 (127556860): complement component 7 [K03996]
RPS5 (127556918): small subunit ribosomal protein S5e [K02989]
127556924: LOW QUALITY PROTEIN: NACHT, LRR and PYD domains-containing protein 3-like [K12800]
MASP1 (127556964): mannan-binding lectin serine protease 1 [K03992; EC 3.4.21.-]
127557160: large subunit ribosomal protein L11e [K02868]
127557237: small subunit ribosomal protein S27e [K02978]
127557278: small subunit ribosomal protein S12e [K02951]
IL6ST (127557536): interleukin-6 receptor subunit beta isoform X1 [K05060]
IL12A (127557721): interleukin 12A [K05406]
127557807: small subunit ribosomal protein S6e [K02991]
127557951: large subunit ribosomal protein L44e [K02929]
127558057: matrix metalloproteinase-3 (stromelysin 1, progelatinase) [K01394; EC 3.4.24.17]
ISG15 (127558184): ubiquitin cross-reactive protein [K12159]
PIK3R1 (127558297): phosphatidylinositol 3-kinase regulatory subunit alpha isoform X1 [K02649]
CSF3 (127558814): granulocyte colony-stimulating factor [K05423]
RPL23A (127558923): large subunit ribosomal protein L23Ae [K02893]
TNF (127559172): tumor necrosis factor superfamily, member 2 [K03156]
127559259: small subunit ribosomal protein S23e [K02973]
127559270: small subunit ribosomal protein S23e [K02973]
127559809: large subunit ribosomal protein L39e [K02924]
ADAR (127559850): double-stranded RNA-specific adenosine deaminase [K12968; EC 3.5.4.37]
IL6R (127559855): interleukin-6 receptor subunit alpha [K05055]
RPS27 (127559868): small subunit ribosomal protein S27e [K02978]
RPL27 (127560090): large subunit ribosomal protein L27e [K02901]
STAT3 (127560120): signal transducer and activator of transcription 3 isoform X1 [K04692]
RPL19 (127560226): large subunit ribosomal protein L19e [K02885]
RPL23 (127560234): large subunit ribosomal protein L23e [K02894]
127560404: angiotensin-converting enzyme-like isoform X1 [K01283; EC 3.4.15.1]
RPL38 (127560510): large subunit ribosomal protein L38e [K02923]
127560567: large subunit ribosomal protein L9e [K02940]
PRKCA (127560569): protein kinase C alpha type [K02677; EC 2.7.11.13]
127560648: large subunit ribosomal protein L17e [K02880]
RPL26 (127560837): large subunit ribosomal protein L26e [K02898]
127561083: complement component 4 [K03989]
C2 (127561087): complement component 2 [K01332; EC 3.4.21.43]
CFB (127561088): complement factor B [K01335; EC 3.4.21.47]
127561132: small subunit ribosomal protein S18e [K02964]
RPS10 (127561158): small subunit ribosomal protein S10e [K02947]
RPL10A (127561182): large subunit ribosomal protein L10Ae [K02865]
MAPK13 (127561225): mitogen-activated protein kinase 13 [K04441; EC 2.7.11.24]
MAPK14 (127561226): mitogen-activated protein kinase 14 isoform X1 [K04441; EC 2.7.11.24]
127561560: small subunit ribosomal protein S2e [K02981]
CGAS (127561909): cyclic GMP-AMP synthase [K17834; EC 2.7.7.86]
RPS25 (127561938): small subunit ribosomal protein S25e [K02975]
MAP3K7 (127562007): mitogen-activated protein kinase kinase kinase 7 isoform X1 [K04427; EC 2.7.11.25]
RPS6 (127562016): small subunit ribosomal protein S6e [K02991]
RPS12 (127562225): small subunit ribosomal protein S12e [K02951]
TAB2 (127562312): TAK1-binding protein 2 [K04404]
127562387: proto-oncogene Mas [K04303]
IKBKE (127562632): inhibitor of nuclear factor kappa-B kinase subunit epsilon [K07211; EC 2.7.11.10]
F13B (127562764): coagulation factor XIII B polypeptide [K03906]
127562768: large subunit ribosomal protein L35e [K02918]
SELP (127562926): P-selectin [K06496]
JAK1 (127563200): tyrosine-protein kinase JAK1 isoform X1 [K11217; EC 2.7.10.2]
JUN (127563247): transcription factor Jun [K04448]
C8A (127563254): complement component 8 subunit alpha [K03997]
PIK3R3 (127563398): phosphatidylinositol 3-kinase regulatory subunit gamma isoform X1 [K02649]
RPS8 (127563429): small subunit ribosomal protein S8e [K02995]
RPL5 (127563478): large subunit ribosomal protein L5e [K02932]
C1S (127564067): complement C1s subcomponent [K01331; EC 3.4.21.42]
STAT2 (127564177): signal transducer and activator of transcription 2 isoform X1 [K11221]
RPSA (127564293): small subunit ribosomal protein SAe [K02998]
C1R (127564331): complement C1r subcomponent [K01330; EC 3.4.21.41]
RPL14 (127564333): large subunit ribosomal protein L14e [K02875]
127564408: ubiquitin-large subunit ribosomal protein L40e [K02927]
NRP1 (127564562): neuropilin-1 isoform X1 [K06724]
C3AR1 (127564812): C3a anaphylatoxin chemotactic receptor [K04009]
RPS26 (127564954): small subunit ribosomal protein S26e [K02976]
RPL15 (127564962): large subunit ribosomal protein L15e [K02877]

[Compounds on the reference map, across all species]
Hydrogen peroxide; RNA; Diacylglycerol; Fibrin; Nitric oxide; Superoxide; Angiotensin I; Angiotensin II; Angiotensin (1-7); Cyclic GMP-AMP

[Diseases]
COVID-19 (H02398)

[Related pathways]
mRNA surveillance pathway; Endocytosis; Vascular smooth muscle contraction; Complement and coagulation cascades; Platelet activation; Neutrophil extracellular trap formation; Renin-angiotensin system; Toll-like receptor signaling pathway; NOD-like receptor signaling pathway; RIG-I-like receptor signaling pathway; Cytosolic DNA-sensing pathway; JAK-STAT signaling pathway; Natural killer cell mediated cytotoxicity; Fc gamma R-mediated phagocytosis; TNF signaling pathway; Leukocyte transendothelial migration
